Pathway: Alanine, aspartate and glutamate metabolism - Alligator mississippiensis (American alligator)
KEGG pathway amj00250
Organism: Alligator mississippiensis (American alligator) (Eukaryotes > Animals > Reptiles > Crocodylia)
Genes are placed on KEGG's reference pathway by orthology. The organism may not use every step.
Class: Metabolism > Amino acid metabolism

GABA (gamma-Aminobutyrate) shunt (module M00027, complete in this genome):
1) L-Glutamate => 4-Aminobutanoate. L-Glutamate <=> 4-Aminobutanoate + CO2 (R00261, EC 4.1.1.15). Catalysed by glutamate decarboxylase: GAD2 (102561701), 102565290, GAD1 (102562165).
2) 4-Aminobutanoate <=> Succinate semialdehyde. 4-Aminobutanoate + 2-Oxoglutarate <=> Succinate semialdehyde + L-Glutamate (R01648, EC 2.6.1.19). Catalysed by 4-aminobutyrate aminotransferase / (S)-3-amino-2-methylpropionate transaminase: ABAT (102565561).
3) Succinate semialdehyde => Succinate. Succinate semialdehyde + NAD+ + H2O <=> Succinate + NADH + H+ (R00713, EC 1.2.1.24). Catalysed by succinate-semialdehyde dehydrogenase: ALDH5A1 (102577046).

Further reactions:
- L-Glutamate <=> Ammonia + 2-Oxoglutarate. L-Glutamate + NAD+ + H2O <=> 2-Oxoglutarate + Ammonia + NADH + H+ (R00243, EC 1.4.1.3). Catalysed by glutamate dehydrogenase (NAD(P)+): 106739213, GLUD1 (102565847).
- L-Glutamate <=> Ammonia + 2-Oxoglutarate. L-Glutamate + NADP+ + H2O <=> 2-Oxoglutarate + Ammonia + NADPH + H+ (R00248, EC 1.4.1.3). Catalysed by glutamate dehydrogenase (NAD(P)+): 106739213, GLUD1.
- L-Glutamate => L-Glutamine. ATP + L-Glutamate + Ammonia <=> ADP + Orthophosphate + L-Glutamine (R00253, EC 6.3.1.2). Catalysed by glutamine synthetase: 102566561, GLUL (102562433).
- L-Glutamine => Ammonia + L-Glutamate. L-Glutamine + H2O <=> L-Glutamate + Ammonia (R00256, EC 3.5.1.2, 6.3.5.5). Catalysed by glutaminase: GLS (102573122); carbamoyl-phosphate synthase / aspartate carbamoyltransferase / dihydroorotase: CAD (102564082).
- Ammonia => Carbamoyl phosphate. 2 ATP + Ammonia + CO2 + H2O <=> 2 ADP + Orthophosphate + Carbamoyl phosphate (R00149, EC 6.3.4.16). Catalysed by carbamoyl-phosphate synthase (ammonia): CPS1 (106736782).
- L-Glutamine => Carbamoyl phosphate. 2 ATP + L-Glutamine + HCO3- + H2O <=> 2 ADP + Orthophosphate + L-Glutamate + Carbamoyl phosphate (R00575, EC 6.3.5.5). Catalysed by carbamoyl-phosphate synthase / aspartate carbamoyltransferase / dihydroorotase: CAD.
- 2-Oxoglutaramate => 2-Oxoglutarate. 2-Oxoglutaramate + H2O <=> 2-Oxoglutarate + Ammonia (R00269, EC 3.5.1.3). Catalysed by omega-amidase: NIT2 (102560894).
- L-Glutamine => D-Glucosamine 6-phosphate. L-Glutamine + D-Fructose 6-phosphate <=> L-Glutamate + D-Glucosamine 6-phosphate (R00768, EC 2.6.1.16). Catalysed by glutamine---fructose-6-phosphate transaminase (isomerizing): GFPT1 (102567220), GFPT2 (102570397).
- L-Glutamine => 5-Phosphoribosylamine. 5-Phosphoribosylamine + Diphosphate + L-Glutamate <=> L-Glutamine + 5-Phospho-alpha-D-ribose 1-diphosphate + H2O (R01072, EC 2.4.2.14). Catalysed by amidophosphoribosyltransferase: PPAT (102564962).
- (S)-1-Pyrroline-5-carboxylate <=> L-Glutamate. (S)-1-Pyrroline-5-carboxylate + NAD+ + 2 H2O <=> L-Glutamate + NADH + H+ (R00707, EC 1.2.1.88). Catalysed by 1-pyrroline-5-carboxylate dehydrogenase: ALDH4A1 (102557781).
- (S)-1-Pyrroline-5-carboxylate <=> L-Glutamate. (S)-1-Pyrroline-5-carboxylate + NADP+ + 2 H2O <=> L-Glutamate + NADPH + H+ (R00708, EC 1.2.1.88). Catalysed by 1-pyrroline-5-carboxylate dehydrogenase: ALDH4A1.
- Citrate => beta-Citryl-L-glutamate. ATP + Citrate + L-Glutamate <=> ADP + Orthophosphate + beta-Citryl-L-glutamate (R10677, EC 6.3.1.17). Catalysed by beta-citrylglutamate/N-acetylaspartylglutamate synthase: RIMKLB (102576775).
- L-Alanine <=> Pyruvate. L-Alanine + 2-Oxoglutarate <=> Pyruvate + L-Glutamate (R00258, EC 2.6.1.2). Catalysed by alanine transaminase: GPT (102570995), GPT2 (106736972).
- L-Alanine => Pyruvate. L-Alanine + Glyoxylate <=> Pyruvate + Glycine (R00369, EC 2.6.1.44). Catalysed by alanine-glyoxylate transaminase / (R)-3-amino-2-methylpropionate-pyruvate transaminase: AGXT2 (102559340); alanine-glyoxylate transaminase / serine-glyoxylate transaminase / serine-pyruvate transaminase: AGXT (102572593).
- 2-Oxosuccinamate => Oxaloacetate. 2-Oxosuccinamate + H2O <=> Oxaloacetate + Ammonia (R00348, EC 3.5.1.3). Catalysed by omega-amidase: NIT2.
- L-Aspartate <=> Oxaloacetate. L-Aspartate + 2-Oxoglutarate <=> Oxaloacetate + L-Glutamate (R00355, EC 2.6.1.1). Catalysed by aspartate aminotransferase, cytoplasmic: GOT1 (102566110), GOT1L1 (102574829); aspartate aminotransferase, mitochondrial: GOT2 (102567555).
- L-Aspartate => Oxaloacetate. L-Aspartate + H2O + Oxygen <=> Oxaloacetate + Ammonia + Hydrogen peroxide (R00357, EC 1.4.3.2). Catalysed by L-amino-acid oxidase: IL4I1 (102573609), 102565465.
- D-Aspartate => Oxaloacetate. D-Aspartate + H2O + Oxygen <=> Oxaloacetate + Ammonia + Hydrogen peroxide (R00359, EC 1.4.3.1). Catalysed by D-aspartate oxidase: DDO (102563089).
- L-Asparagine => L-Aspartate. L-Asparagine + H2O <=> L-Aspartate + Ammonia (R00485, EC 3.5.1.1). Catalysed by L-asparaginase / beta-aspartyl-peptidase: ASRGL1 (102570693).
- L-Aspartate => N-Acetyl-L-aspartate. Acetyl-CoA + L-Aspartate <=> CoA + N-Acetyl-L-aspartate (R00487, EC 2.3.1.17). Catalysed by aspartate N-acetyltransferase: ASPNAT (102561647).
- N-Acetyl-L-aspartate => L-Aspartate. N-Acetyl-L-aspartate + H2O <=> Acetate + L-Aspartate (R00488, EC 3.5.1.15). Catalysed by aspartoacylase: ASPA (102566685).
- L-Aspartate <=> L-Asparagine. ATP + L-Aspartate + L-Glutamine + H2O <=> AMP + Diphosphate + L-Asparagine + L-Glutamate (R00578, EC 6.3.5.4). Catalysed by asparagine synthase (glutamine-hydrolysing): ASNS (102559058).
- L-Aspartate => N6-(1,2-Dicarboxyethyl)-AMP. GTP + IMP + L-Aspartate <=> GDP + Orthophosphate + N6-(1,2-Dicarboxyethyl)-AMP (R01135, EC 6.3.4.4). Catalysed by adenylosuccinate synthase: ADSS2 (102559338), ADSS1 (102567320).
- N6-(1,2-Dicarboxyethyl)-AMP => Fumarate. N6-(1,2-Dicarboxyethyl)-AMP <=> Fumarate + AMP (R01083, EC 4.3.2.2). Catalysed by adenylosuccinate lyase: ADSL (102570765).
- L-Aspartate => N-Carbamoyl-L-aspartate. Carbamoyl phosphate + L-Aspartate <=> Orthophosphate + N-Carbamoyl-L-aspartate (R01397, EC 2.1.3.2). Catalysed by carbamoyl-phosphate synthase / aspartate carbamoyltransferase / dihydroorotase: CAD.
- L-Aspartate => N-(L-Arginino)succinate. ATP + L-Citrulline + L-Aspartate <=> AMP + Diphosphate + N-(L-Arginino)succinate (R01954, EC 6.3.4.5). Catalysed by argininosuccinate synthase: ASS1 (102565259).
- N-(L-Arginino)succinate => Fumarate. N-(L-Arginino)succinate <=> Fumarate + L-Arginine (R01086, EC 4.3.2.1). Catalysed by argininosuccinate lyase: ASL (102575357).
- N-Acetyl-L-aspartate => N-Acetylaspartylglutamate. ATP + N-Acetyl-L-aspartate + L-Glutamate <=> ADP + Orthophosphate + N-Acetylaspartylglutamate (R10678, EC 6.3.2.41). Catalysed by beta-citrylglutamate/N-acetylaspartylglutamate synthase: RIMKLB.
- N-Acetylaspartylglutamate => N-Acetyl-L-aspartate. N-Acetylaspartylglutamate + H2O <=> N-Acetyl-L-aspartate + L-Glutamate (R10687, EC 3.4.17.21). Catalysed by glutamate carboxypeptidase II (folate hydrolase 1): FOLH1B (102569346).
- N-Acetylaspartylglutamylglutamate => N-Acetylaspartylglutamate. N-Acetylaspartylglutamylglutamate + H2O <=> N-Acetylaspartylglutamate + L-Glutamate (R10688, EC 3.4.17.21). Catalysed by glutamate carboxypeptidase II (folate hydrolase 1): FOLH1B.

Compounds on the reference map, across all species:
Ammonia; Pyruvate; L-Glutamate; 2-Oxoglutarate; Oxaloacetate; L-Alanine; Succinate; L-Aspartate; L-Glutamine; Fumarate; L-Asparagine; Citrate; Carbamoyl phosphate; Succinate semialdehyde; 4-Aminobutanoate; D-Glucosamine 6-phosphate; D-Aspartate; N-Carbamoyl-L-aspartate; 2-Oxoglutaramate; N-Acetyl-L-aspartate; 2-Oxosuccinamate; 5-Phosphoribosylamine; N-(L-Arginino)succinate; N6-(1,2-Dicarboxyethyl)-AMP; (S)-1-Pyrroline-5-carboxylate; N-Acetylaspartylglutamate; beta-Citryl-L-glutamate; N-Acetylaspartylglutamylglutamate

Modules complete in this genome:
- GABA (gamma-Aminobutyrate) shunt (M00027)

Related pathways:
- Glycolysis / Gluconeogenesis; Citrate cycle (TCA cycle); Arginine biosynthesis; Purine metabolism; Pyrimidine metabolism; Glycine, serine and threonine metabolism; Arginine and proline metabolism; Histidine metabolism; beta-Alanine metabolism; D-Amino acid metabolism; Glutathione metabolism; Amino sugar and nucleotide sugar metabolism; Pyruvate metabolism; Glyoxylate and dicarboxylate metabolism; Butanoate metabolism; Nicotinate and nicotinamide metabolism; Pantothenate and CoA biosynthesis; Porphyrin metabolism; Nitrogen metabolism
